Other glycan degradation - Hymenobacter canadensis
KEGG pathway hcw00511
Organism: Hymenobacter canadensis (Prokaryotes > Bacteria > Bacteroidota > Hymenobacter)
Genes are placed on KEGG's reference pathway by orthology. The organism may not use every step.
Class: Metabolism > Glycan biosynthesis and metabolism

Genes
  O3303_01380: DUF4982 domain-containing protein [K01190; EC 3.2.1.23]
  O3303_10030: family 20 glycosylhydrolase [K12373; EC 3.2.1.52]
  O3303_01820: glycoside hydrolase family 30 protein [K01201; EC 3.2.1.45]
  O3303_01825: glucosylceramidase [K01201; EC 3.2.1.45]
  O3303_01830: glucosylceramidase [K01201; EC 3.2.1.45]
